Organism: Pseudoalteromonas byunsanensis. Proteins placed by automatic annotation (unreviewed entries).

Member: 3-hydroxyisobutyrate dehydrogenase (EC 1.1.1.31). Genes: BIW53_02940 (A0A1S1NET0)
  3-hydroxy-2-methylpropanoate + NAD(+) = 2-methyl-3-oxopropanoate + NADH + H(+) [RHEA:17681]

Pathway: L-valine degradation (amino-acid degradation) in Pseudoalteromonas byunsanensis.
